MapMan bin: Solute transport > carrier-mediated transport > MFS superfamily > DHA-1 family > metal chelator transporter (ZIF/TOM)
Species: Erigeron canadensis
Database: MapMan bin assignment (PLAZA 5.0)
Identifier: 24.2.2.2.1
Parent bin: Solute transport > carrier-mediated transport > MFS superfamily > DHA-1 family

Genes assigned to this bin (4):
ECA233G4258, ECA232G3250, ECA238G4012, ECA232G0464
